Riboflavin biosynthesis in Fusarium tricinctum

Class: Cofactor biosynthesis. Proteins placed by automatic annotation (unreviewed entries).

Sub-pathway: 2-hydroxy-3-oxobutyl phosphate from D-ribulose 5-phosphate
Step 1 of 1: 3,4-dihydroxy-2-butanone-4-phosphate synthase (EC 4.1.99.12). Genes: BKA59DRAFT_459468 (A0A8K0RQK2)
  D-ribulose 5-phosphate = (2S)-2-hydroxy-3-oxobutyl phosphate + formate + H(+) [RHEA:18457]

Sub-pathway: riboflavin from 2-hydroxy-3-oxobutyl phosphate and 5-amino-6-(D-ribitylamino)uracil
Step 1 of 2: 6,7-dimethyl-8-ribityllumazine synthase (EC 2.5.1.78). Genes: BKA59DRAFT_469658 (A0A8K0WFH8)
  (2S)-2-hydroxy-3-oxobutyl phosphate + 5-amino-6-(D-ribitylamino)uracil = 6,7-dimethyl-8-(1-D-ribityl)lumazine + phosphate + 2 H2O + H(+) [RHEA:26152]
